A KEGG organism pathway
Organism: Podospora pseudocomata (Eukaryotes > Fungi > Ascomycetes > Sordariomycetes)
Projected from a reference pathway through KEGG orthologs, so not all of it need apply to this organism.

Reaction sequence 1 (genes listed for only part of it):
1) UDP-glucose => UDP-4-dehydro-6-deoxy-D-glucose. Reaction R00293. No gene is listed for this step.
2) UDP-4-dehydro-6-deoxy-D-glucose <=> UDP-4-keto-rhamnose (R08704, EC 1.1.1.-, 5.1.3.-). Catalysed by 3,5-epimerase/4-reductase: QC762_504950 (87910830).
3) UDP-4-keto-rhamnose => UDP-L-rhamnose. UDP-4-keto-rhamnose + NADPH + H+ <=> UDP-L-rhamnose + NADP+ (R08705, EC 1.1.1.-). Catalysed by 3,5-epimerase/4-reductase: QC762_504950.

Further reactions:
UDP-glucose => UDP-glucuronate. UDP-glucose + H2O + 2 NAD+ <=> UDP-glucuronate + 2 NADH + 2 H+ (R00286, EC 1.1.1.22). Catalysed by UDPglucose 6-dehydrogenase: QC762_703360 (87913094).
D-Mannose 1-phosphate <=> GDP-mannose. GTP + D-Mannose 1-phosphate <=> Diphosphate + GDP-mannose (R00885, EC 2.7.7.13). Catalysed by mannose-1-phosphate guanylyltransferase: QC762_405270 (87909891), MPG1 (87910144).
Ferricytochrome b5 => Ferrocytochrome b5. NADH + 2 Ferricytochrome b5 <=> NAD+ + 2 Ferrocytochrome b5 + H+ (R00100, EC 1.6.2.2). Catalysed by cytochrome-b5 reductase: QC762_0048880 (87903064), MCR1 (87905488), CBR1 (87913022).
N-Acetyl-alpha-D-glucosamine 1-phosphate => UDP-N-acetyl-alpha-D-glucosamine. UTP + N-Acetyl-alpha-D-glucosamine 1-phosphate <=> Diphosphate + UDP-N-acetyl-alpha-D-glucosamine (R00416, EC 2.7.7.23). Catalysed by UDP-N-acetylglucosamine/UDP-N-acetylgalactosamine diphosphorylase: UAP1 (87904522).

The pathway described above: O-Antigen nucleotide sugar biosynthesis - Podospora pseudocomata
KEGG pathway ppsd00541
Class: Metabolism > Glycan biosynthesis and metabolism
